Organism: Ananas comosus
Source: MapMan bin assignment (PLAZA 5.0)

Genes assigned to this bin (1):
- Aco002365

MapMan bin: Coenzyme metabolism > tetrapyrrol biosynthesis > heme biosynthesis and modification > phytochromobilin synthase
Identifier: 7.12.5.3
Parent bin: Coenzyme metabolism > tetrapyrrol biosynthesis > heme biosynthesis and modification
